Pathway: Fatty acid biosynthesis - Lederbergia lenta
KEGG pathway blen00061
Organism: Lederbergia lenta (Prokaryotes > Bacteria > Bacilli > Lederbergia)
Projected from a reference pathway through KEGG orthologs, so not all of it need apply to this organism.
Class: Metabolism > Lipid metabolism

Fatty acid biosynthesis, elongation (module M00083, complete in this genome):
1) Acetyl-[acyl-carrier protein] + Malonyl-[acyl-carrier protein] => Acetoacetyl-[acp]. Acetyl-[acyl-carrier protein] + Malonyl-[acyl-carrier protein] <=> Acetoacetyl-[acp] + CO2 + Acyl-carrier protein (R04355, EC 2.3.1.179). Catalysed by 3-oxoacyl-[acyl-carrier-protein] synthase II: fabF_2 (NCTC4824_02982), fabF_1 (NCTC4824_00263).
2) Acetoacetyl-[acp] <=> (3R)-3-Hydroxybutanoyl-[acyl-carrier protein]. (3R)-3-Hydroxybutanoyl-[acyl-carrier protein] + NADP+ <=> Acetoacetyl-[acp] + NADPH + H+ (R04533, EC 1.1.1.100). Catalysed by 3-oxoacyl-[acyl-carrier protein] reductase: fabG_3 (NCTC4824_02506), fabG_4 (NCTC4824_02601), fabG_5 (NCTC4824_02700), fabG_6 (NCTC4824_03823), fabG_1 (NCTC4824_01153).
3) (3R)-3-Hydroxybutanoyl-[acyl-carrier protein] <=> But-2-enoyl-[acyl-carrier protein]. (3R)-3-Hydroxybutanoyl-[acyl-carrier protein] <=> But-2-enoyl-[acyl-carrier protein] + H2O (R04428, EC 4.2.1.59). Catalysed by 3-hydroxyacyl-[acyl-carrier-protein] dehydratase: fabZ (NCTC4824_03857).
4) But-2-enoyl-[acyl-carrier protein] <=> Butyryl-[acp]. Butyryl-[acp] + NAD+ <=> But-2-enoyl-[acyl-carrier protein] + NADH + H+ (R04429, EC 1.3.1.9). Catalysed by enoyl-[acyl-carrier protein] reductase I: fabI (NCTC4824_02962). Alternatively: Butyryl-[acp] + NADP+ <=> But-2-enoyl-[acyl-carrier protein] + NADPH + H+ (R04430, EC 1.3.1.10, 1.3.1.104). Catalysed by enoyl-[acyl-carrier protein] reductase I: fabI; enoyl-[acyl-carrier protein] reductase III: fabL (NCTC4824_03129).
5) Butyryl-[acp] + Malonyl-[acyl-carrier protein] => 3-Oxohexanoyl-[acp]. Butyryl-[acp] + Malonyl-[acyl-carrier protein] <=> 3-Oxohexanoyl-[acp] + CO2 + Acyl-carrier protein (R04952, EC 2.3.1.179). Catalysed by 3-oxoacyl-[acyl-carrier-protein] synthase II: fabF_2, fabF_1.
6) 3-Oxohexanoyl-[acp] <=> (3R)-3-Hydroxyhexanoyl-[acyl-carrier protein]. (3R)-3-Hydroxyhexanoyl-[acyl-carrier protein] + NADP+ <=> 3-Oxohexanoyl-[acp] + NADPH + H+ (R04953, EC 1.1.1.100). Catalysed by 3-oxoacyl-[acyl-carrier protein] reductase: fabG_3, fabG_4, fabG_5, fabG_6, fabG_1.
7) (3R)-3-Hydroxyhexanoyl-[acyl-carrier protein] <=> trans-Hex-2-enoyl-[acp]. (3R)-3-Hydroxyhexanoyl-[acyl-carrier protein] <=> trans-Hex-2-enoyl-[acp] + H2O (R04954, EC 4.2.1.59). Catalysed by 3-hydroxyacyl-[acyl-carrier-protein] dehydratase: fabZ.
8) trans-Hex-2-enoyl-[acp] <=> Hexanoyl-[acp]. Hexanoyl-[acp] + NAD+ <=> trans-Hex-2-enoyl-[acp] + NADH + H+ (R04955, EC 1.3.1.9). Catalysed by enoyl-[acyl-carrier protein] reductase I: fabI. Alternatively: Hexanoyl-[acp] + NADP+ <=> trans-Hex-2-enoyl-[acp] + NADPH + H+ (R04956, EC 1.3.1.10, 1.3.1.104). Catalysed by enoyl-[acyl-carrier protein] reductase I: fabI; enoyl-[acyl-carrier protein] reductase III: fabL.
9) Hexanoyl-[acp] + Malonyl-[acyl-carrier protein] => 3-Oxooctanoyl-[acp]. Hexanoyl-[acp] + Malonyl-[acyl-carrier protein] <=> 3-Oxooctanoyl-[acp] + CO2 + Acyl-carrier protein (R04957, EC 2.3.1.179). Catalysed by 3-oxoacyl-[acyl-carrier-protein] synthase II: fabF_2, fabF_1.
10) 3-Oxooctanoyl-[acp] <=> (3R)-3-Hydroxyoctanoyl-[acyl-carrier protein]. (3R)-3-Hydroxyoctanoyl-[acyl-carrier protein] + NADP+ <=> 3-Oxooctanoyl-[acp] + NADPH + H+ (R04536, EC 1.1.1.100). Catalysed by 3-oxoacyl-[acyl-carrier protein] reductase: fabG_3, fabG_4, fabG_5, fabG_6, fabG_1.
11) (3R)-3-Hydroxyoctanoyl-[acyl-carrier protein] <=> trans-Oct-2-enoyl-[acp]. (3R)-3-Hydroxyoctanoyl-[acyl-carrier protein] <=> trans-Oct-2-enoyl-[acp] + H2O (R04537, EC 4.2.1.59). Catalysed by 3-hydroxyacyl-[acyl-carrier-protein] dehydratase: fabZ.
12) trans-Oct-2-enoyl-[acp] <=> Octanoyl-[acp]. Octanoyl-[acp] + NAD+ <=> trans-Oct-2-enoyl-[acp] + NADH + H+ (R04958, EC 1.3.1.9). Catalysed by enoyl-[acyl-carrier protein] reductase I: fabI. Alternatively: Octanoyl-[acp] + NADP+ <=> trans-Oct-2-enoyl-[acp] + NADPH + H+ (R04959, EC 1.3.1.10, 1.3.1.104). Catalysed by enoyl-[acyl-carrier protein] reductase I: fabI; enoyl-[acyl-carrier protein] reductase III: fabL.
13) Octanoyl-[acp] + Malonyl-[acyl-carrier protein] => 3-Oxodecanoyl-[acp]. Octanoyl-[acp] + Malonyl-[acyl-carrier protein] <=> 3-Oxodecanoyl-[acp] + CO2 + Acyl-carrier protein (R04960, EC 2.3.1.179). Catalysed by 3-oxoacyl-[acyl-carrier-protein] synthase II: fabF_2, fabF_1.
14) 3-Oxodecanoyl-[acp] <=> (3R)-3-Hydroxydecanoyl-[acyl-carrier protein]. (3R)-3-Hydroxydecanoyl-[acyl-carrier protein] + NADP+ <=> 3-Oxodecanoyl-[acp] + NADPH (R04534, EC 1.1.1.100). Catalysed by 3-oxoacyl-[acyl-carrier protein] reductase: fabG_3, fabG_4, fabG_5, fabG_6, fabG_1.
15) (3R)-3-Hydroxydecanoyl-[acyl-carrier protein] <=> trans-Dec-2-enoyl-[acp]. (3R)-3-Hydroxydecanoyl-[acyl-carrier protein] <=> trans-Dec-2-enoyl-[acp] + H2O (R04535, EC 4.2.1.59). Catalysed by 3-hydroxyacyl-[acyl-carrier-protein] dehydratase: fabZ.
16) trans-Dec-2-enoyl-[acp] <=> Decanoyl-[acp]. Decanoyl-[acp] + NAD+ <=> trans-Dec-2-enoyl-[acp] + NADH + H+ (R04961, EC 1.3.1.9). Catalysed by enoyl-[acyl-carrier protein] reductase I: fabI. Alternatively: Decanoyl-[acp] + NADP+ <=> trans-Dec-2-enoyl-[acp] + NADPH + H+ (R04962, EC 1.3.1.10, 1.3.1.104). Catalysed by enoyl-[acyl-carrier protein] reductase I: fabI; enoyl-[acyl-carrier protein] reductase III: fabL.
17) Decanoyl-[acp] + Malonyl-[acyl-carrier protein] => 3-Oxododecanoyl-[acp]. Decanoyl-[acp] + Malonyl-[acyl-carrier protein] <=> 3-Oxododecanoyl-[acp] + CO2 + Acyl-carrier protein (R04963, EC 2.3.1.179). Catalysed by 3-oxoacyl-[acyl-carrier-protein] synthase II: fabF_2, fabF_1.
18) 3-Oxododecanoyl-[acp] <=> (3R)-3-Hydroxydodecanoyl-[acyl-carrier protein]. (3R)-3-Hydroxydodecanoyl-[acyl-carrier protein] + NADP+ <=> 3-Oxododecanoyl-[acp] + NADPH + H+ (R04964, EC 1.1.1.100). Catalysed by 3-oxoacyl-[acyl-carrier protein] reductase: fabG_3, fabG_4, fabG_5, fabG_6, fabG_1.
19) (3R)-3-Hydroxydodecanoyl-[acyl-carrier protein] <=> trans-Dodec-2-enoyl-[acp]. (3R)-3-Hydroxydodecanoyl-[acyl-carrier protein] <=> trans-Dodec-2-enoyl-[acp] + H2O (R04965, EC 4.2.1.59). Catalysed by 3-hydroxyacyl-[acyl-carrier-protein] dehydratase: fabZ.
20) trans-Dodec-2-enoyl-[acp] <=> Dodecanoyl-[acyl-carrier protein]. Dodecanoyl-[acyl-carrier protein] + NAD+ <=> trans-Dodec-2-enoyl-[acp] + NADH + H+ (R04724, EC 1.3.1.9). Catalysed by enoyl-[acyl-carrier protein] reductase I: fabI. Alternatively: Dodecanoyl-[acyl-carrier protein] + NADP+ <=> trans-Dodec-2-enoyl-[acp] + NADPH + H+ (R04725, EC 1.3.1.10, 1.3.1.104). Catalysed by enoyl-[acyl-carrier protein] reductase I: fabI; enoyl-[acyl-carrier protein] reductase III: fabL.
21) Dodecanoyl-[acyl-carrier protein] + Malonyl-[acyl-carrier protein] => 3-Oxotetradecanoyl-[acp]. Dodecanoyl-[acyl-carrier protein] + Malonyl-[acyl-carrier protein] <=> 3-Oxotetradecanoyl-[acp] + CO2 + Acyl-carrier protein (R04726, EC 2.3.1.179). Catalysed by 3-oxoacyl-[acyl-carrier-protein] synthase II: fabF_2, fabF_1.
22) 3-Oxotetradecanoyl-[acp] <=> (3R)-3-Hydroxytetradecanoyl-[acyl-carrier protein]. (3R)-3-Hydroxytetradecanoyl-[acyl-carrier protein] + NADP+ <=> 3-Oxotetradecanoyl-[acp] + NADPH + H+ (R04566, EC 1.1.1.100). Catalysed by 3-oxoacyl-[acyl-carrier protein] reductase: fabG_3, fabG_4, fabG_5, fabG_6, fabG_1.
23) (3R)-3-Hydroxytetradecanoyl-[acyl-carrier protein] <=> trans-Tetradec-2-enoyl-[acp]. (3R)-3-Hydroxytetradecanoyl-[acyl-carrier protein] <=> trans-Tetradec-2-enoyl-[acp] + H2O (R04568, EC 4.2.1.59). Catalysed by 3-hydroxyacyl-[acyl-carrier-protein] dehydratase: fabZ.
24) trans-Tetradec-2-enoyl-[acp] <=> Tetradecanoyl-[acp]. Tetradecanoyl-[acp] + NAD+ <=> trans-Tetradec-2-enoyl-[acp] + NADH + H+ (R04966, EC 1.3.1.9). Catalysed by enoyl-[acyl-carrier protein] reductase I: fabI. Alternatively: Tetradecanoyl-[acp] + NADP+ <=> trans-Tetradec-2-enoyl-[acp] + NADPH + H+ (R04967, EC 1.3.1.10, 1.3.1.104). Catalysed by enoyl-[acyl-carrier protein] reductase I: fabI; enoyl-[acyl-carrier protein] reductase III: fabL.
25) Tetradecanoyl-[acp] + Malonyl-[acyl-carrier protein] => 3-Oxohexadecanoyl-[acp]. Tetradecanoyl-[acp] + Malonyl-[acyl-carrier protein] <=> 3-Oxohexadecanoyl-[acp] + CO2 + Acyl-carrier protein (R04968, EC 2.3.1.179). Catalysed by 3-oxoacyl-[acyl-carrier-protein] synthase II: fabF_2, fabF_1.
26) 3-Oxohexadecanoyl-[acp] <=> (3R)-3-Hydroxypalmitoyl-[acyl-carrier protein]. (3R)-3-Hydroxypalmitoyl-[acyl-carrier protein] + NADP+ <=> 3-Oxohexadecanoyl-[acp] + NADPH + H+ (R04543, EC 1.1.1.100). Catalysed by 3-oxoacyl-[acyl-carrier protein] reductase: fabG_3, fabG_4, fabG_5, fabG_6, fabG_1.
27) (3R)-3-Hydroxypalmitoyl-[acyl-carrier protein] <=> trans-Hexadec-2-enoyl-[acp]. (3R)-3-Hydroxypalmitoyl-[acyl-carrier protein] <=> trans-Hexadec-2-enoyl-[acp] + H2O (R04544, EC 4.2.1.59). Catalysed by 3-hydroxyacyl-[acyl-carrier-protein] dehydratase: fabZ.
28) trans-Hexadec-2-enoyl-[acp] <=> Hexadecanoyl-[acp]. Hexadecanoyl-[acp] + NAD+ <=> trans-Hexadec-2-enoyl-[acp] + NADH + H+ (R04969, EC 1.3.1.9). Catalysed by enoyl-[acyl-carrier protein] reductase I: fabI. Alternatively: Hexadecanoyl-[acp] + NADP+ <=> trans-Hexadec-2-enoyl-[acp] + NADPH + H+ (R04970, EC 1.3.1.10, 1.3.1.104). Catalysed by enoyl-[acyl-carrier protein] reductase I: fabI; enoyl-[acyl-carrier protein] reductase III: fabL.

Fatty acid biosynthesis, initiation (module M00082, complete in this genome):
1) Acetyl-CoA <=> Malonyl-CoA. ATP + Acetyl-CoA + HCO3- <=> ADP + Orthophosphate + Malonyl-CoA (R00742, EC 6.4.1.2). Catalysed by acetyl-CoA carboxylase, biotin carboxylase subunit: accC (NCTC4824_01758); acetyl-CoA carboxylase carboxyl transferase subunit alpha: accA (NCTC4824_01392); acetyl-CoA carboxylase carboxyl transferase subunit beta: accD (NCTC4824_01391); acetyl-CoA carboxylase biotin carboxyl carrier protein: yngHB (NCTC4824_02766), accB (NCTC4824_01757).
2) Malonyl-CoA => Malonyl-[acyl-carrier protein]. Malonyl-CoA + Acyl-carrier protein <=> CoA + Malonyl-[acyl-carrier protein] (R01626, EC 2.3.1.39). Catalysed by [acyl-carrier-protein] S-malonyltransferase: fabD (NCTC4824_02701).
3) From the substrate of step 1: Acetyl-CoA => Acetyl-[acyl-carrier protein]. Reaction R01624. No gene is listed for this step.
4) Acetyl-[acyl-carrier protein] + Malonyl-[acyl-carrier protein] => Acetoacetyl-[acp]. Reaction R04355 (fabF_2, fabF_1), as in step 1 of module M00083.
* Alternative to steps 3-4: Acetyl-CoA + Malonyl-[acyl-carrier protein] => Acetoacetyl-[acp]. Acetyl-CoA + Malonyl-[acyl-carrier protein] <=> Acetoacetyl-[acp] + CoA + CO2 (R10707, EC 2.3.1.180). Catalysed by 3-oxoacyl-[acyl-carrier-protein] synthase III: fabHA (NCTC4824_02983), fabH (NCTC4824_00389).

Further reactions:
* Hexadecanoic acid => Palmitoyl-CoA. ATP + Hexadecanoic acid + CoA <=> AMP + Palmitoyl-CoA + Diphosphate (R01280, EC 6.2.1.3). Catalysed by long-chain-fatty-acid---CoA ligase: fadD (NCTC4824_01439).
* Acyl-[acyl-carrier protein] + Malonyl-[acyl-carrier protein] => 3-Oxoacyl-[acyl-carrier protein]. Acyl-[acyl-carrier protein] + Malonyl-[acyl-carrier protein] <=> 3-Oxoacyl-[acyl-carrier protein] + CO2 + Acyl-carrier protein (R02768, EC 2.3.1.179). Catalysed by 3-oxoacyl-[acyl-carrier-protein] synthase II: fabF_2, fabF_1.
* 3-Oxoacyl-[acyl-carrier protein] <=> (3R)-3-Hydroxyacyl-[acyl-carrier protein]. (3R)-3-Hydroxyacyl-[acyl-carrier protein] + NADP+ <=> 3-Oxoacyl-[acyl-carrier protein] + NADPH + H+ (R02767, EC 1.1.1.100). Catalysed by 3-oxoacyl-[acyl-carrier protein] reductase: fabG_3, fabG_4, fabG_5, fabG_6, fabG_1.
* (3R)-3-Hydroxyacyl-[acyl-carrier protein] <=> trans-2,3-Dehydroacyl-[acyl-carrier protein]. (3R)-3-Hydroxyacyl-[acyl-carrier protein] <=> trans-2,3-Dehydroacyl-[acyl-carrier protein] + H2O (R10208, EC 4.2.1.59). Catalysed by 3-hydroxyacyl-[acyl-carrier-protein] dehydratase: fabZ.
* trans-2,3-Dehydroacyl-[acyl-carrier protein] <=> Acyl-[acyl-carrier protein]. Acyl-[acyl-carrier protein] + NAD+ <=> trans-2,3-Dehydroacyl-[acyl-carrier protein] + NADH + H+ (R01403, EC 1.3.1.9). Catalysed by enoyl-[acyl-carrier protein] reductase I: fabI.
* trans-2,3-Dehydroacyl-[acyl-carrier protein] <=> Acyl-[acyl-carrier protein]. Acyl-[acyl-carrier protein] + NADP+ <=> trans-2,3-Dehydroacyl-[acyl-carrier protein] + NADPH + H+ (R01404, EC 1.3.1.10, 1.3.1.104). Catalysed by enoyl-[acyl-carrier protein] reductase I: fabI; enoyl-[acyl-carrier protein] reductase III: fabL.
* Hexadecanoyl-[acp] + Malonyl-[acyl-carrier protein] => 3-Oxostearoyl-[acp]. Hexadecanoyl-[acp] + Malonyl-[acyl-carrier protein] <=> 3-Oxostearoyl-[acp] + Acyl-carrier protein + CO2 (R07762, EC 2.3.1.179). Catalysed by 3-oxoacyl-[acyl-carrier-protein] synthase II: fabF_2, fabF_1.
* 3-Oxostearoyl-[acp] <=> (3R)-3-Hydroxyoctadecanoyl-[acyl-carrier protein]. 3-Oxostearoyl-[acp] + NADPH + H+ <=> (3R)-3-Hydroxyoctadecanoyl-[acyl-carrier protein] + NADP+ (R07763, EC 1.1.1.100). Catalysed by 3-oxoacyl-[acyl-carrier protein] reductase: fabG_3, fabG_4, fabG_5, fabG_6, fabG_1.
* (3R)-3-Hydroxyoctadecanoyl-[acyl-carrier protein] <=> (2E)-Octadecenoyl-[acp]. (3R)-3-Hydroxyoctadecanoyl-[acyl-carrier protein] <=> (2E)-Octadecenoyl-[acp] + H2O (R07764, EC 2.3.1.-, 4.2.1.-). Catalysed by 3-hydroxyacyl-[acyl-carrier-protein] dehydratase: fabZ.
* (2E)-Octadecenoyl-[acp] <=> Octadecanoyl-[acyl-carrier protein]. (2E)-Octadecenoyl-[acp] + NADH + H+ <=> Octadecanoyl-[acyl-carrier protein] + NAD+ (R07765, EC 1.3.1.9). Catalysed by enoyl-[acyl-carrier protein] reductase I: fabI.
* Long-chain fatty acid => Long-chain acyl-CoA. ATP + Long-chain fatty acid + CoA <=> AMP + Diphosphate + Long-chain acyl-CoA (R00390, EC 6.2.1.3). Catalysed by long-chain-fatty-acid---CoA ligase: fadD.

Compounds on the reference map, across all species:
Acetyl-CoA; Malonyl-CoA; Palmitoyl-CoA; Acyl-[acyl-carrier protein]; Acyl-carrier protein; Hexadecanoic acid; Malonate; Long-chain fatty acid; 3-Oxoacyl-[acyl-carrier protein]; trans-2,3-Dehydroacyl-[acyl-carrier protein]; (9Z)-Octadecenoic acid; Oleoyl-[acyl-carrier protein]; Malonyl-[acyl-carrier protein]; (3R)-3-Hydroxyacyl-[acyl-carrier protein]; Octadecanoic acid; Decanoic acid; Dodecanoic acid; Long-chain acyl-CoA; Acetyl-[acyl-carrier protein]; Octadecanoyl-[acyl-carrier protein]; cis-Dec-3-enoyl-[acp]; But-2-enoyl-[acyl-carrier protein]; (3R)-3-Hydroxybutanoyl-[acyl-carrier protein]; (3R)-3-Hydroxydecanoyl-[acyl-carrier protein]; (3R)-3-Hydroxyoctanoyl-[acyl-carrier protein]; (3R)-3-Hydroxypalmitoyl-[acyl-carrier protein]; (3R)-3-Hydroxytetradecanoyl-[acyl-carrier protein]; Dodecanoyl-[acyl-carrier protein]; Acetoacetyl-[acp]; Butyryl-[acp]; 3-Oxohexanoyl-[acp]; (3R)-3-Hydroxyhexanoyl-[acyl-carrier protein]; trans-Hex-2-enoyl-[acp]; Hexanoyl-[acp]; 3-Oxooctanoyl-[acp]; trans-Oct-2-enoyl-[acp]; Octanoyl-[acp]; 3-Oxodecanoyl-[acp]; trans-Dec-2-enoyl-[acp]; Decanoyl-[acp]; 3-Oxododecanoyl-[acp]; (3R)-3-Hydroxydodecanoyl-[acyl-carrier protein]; trans-Dodec-2-enoyl-[acp]; 3-Oxotetradecanoyl-[acp]; trans-Tetradec-2-enoyl-[acp]; Tetradecanoyl-[acp]; 3-Oxohexadecanoyl-[acp]; trans-Hexadec-2-enoyl-[acp]; Hexadecanoyl-[acp]; Octanoic acid; Tetradecanoic acid; (9Z)-Hexadecenoic acid; 3-Oxostearoyl-[acp]; (3R)-3-Hydroxyoctadecanoyl-[acyl-carrier protein]; (2E)-Octadecenoyl-[acp]; Hexadecenoyl-[acyl-carrier protein]; Long-chain acyl-[acyl-carrier protein]; n-7 Unsaturated acyl-[acyl-carrier protein]

Modules complete in this genome:
* beta-Oxidation, acyl-CoA synthesis (M00086)
* Fatty acid biosynthesis, initiation (M00082)
* Fatty acid biosynthesis, elongation (M00083)

Related pathways:
* Citrate cycle (TCA cycle); Fatty acid degradation; beta-Alanine metabolism; Glycerolipid metabolism; Glycerophospholipid metabolism; Pyruvate metabolism; Lipoic acid metabolism
